Pyridoxal 5'-phosphate biosynthesis in Streptomyces nitrosporeus

Class: Cofactor biosynthesis. Proteins placed by automatic annotation (unreviewed entries).

Member: pyridoxal 5'-phosphate synthase (glutamine hydrolyzing) (EC 4.3.3.6). Genes: pdxS (CP967_28850, A0A5J6FGP2)
  aldehydo-D-ribose 5-phosphate + D-glyceraldehyde 3-phosphate + L-glutamine = pyridoxal 5'-phosphate + L-glutamate + phosphate + 3 H2O + H(+) [RHEA:31507]
Member: pyridoxal 5'-phosphate synthase (glutamine hydrolyzing) (EC 4.3.3.6); glutaminase (EC 3.5.1.2). Genes: pdxT (CP967_28855, A0A5J6FGZ9)
  aldehydo-D-ribose 5-phosphate + D-glyceraldehyde 3-phosphate + L-glutamine = pyridoxal 5'-phosphate + L-glutamate + phosphate + 3 H2O + H(+) [RHEA:31507]
  L-glutamine + H2O = L-glutamate + NH4(+) [RHEA:15889]
